Organism: Aeropyrum pernix K1, genome GCF_000011125.1 (Crenarchaeota); 17 of 33 orthologous groups of one pathway present.

- RplA, Ribosomal protein L1 (COG0081): APE_RS07295 (WP_010866842.1, 217 aa)
- RplB, Ribosomal protein L2 (COG0090): APE_RS00770 (WP_010865576.1, 238 aa)
- RplC, Ribosomal protein L3 (COG0087): APE_RS00800 (WP_010865582.1, 344 aa)
- RplD, Ribosomal protein L4 (COG0088): APE_RS00805 (WP_010865583.1, 272 aa)
- RplE, Ribosomal protein L5 (COG0094): APE_RS01345 (WP_010865687.1, 192 aa)
- RplF, Ribosomal protein L6P/L9E (COG0097): APE_RS01330 (WP_010865684.1, 182 aa)
- RplJ, Ribosomal protein L10 (COG0244): APE_RS07290 (WP_010866841.1, 341 aa)
- RplM, Ribosomal protein L13 (COG0102): APE_RS05865 (WP_010866569.1, 155 aa)
- RplN, Ribosomal protein L14 (COG0093): APE_RS01360 (WP_010865690.1, 140 aa)
- RplO, Ribosomal protein L15 (COG0200): APE_RS01300 (WP_010865678.1, 158 aa)
- RplP, Ribosomal protein L16/L10AE (COG0197): APE_RS01690 (WP_010865754.1, 174 aa)
- RplR, Ribosomal protein L18 (COG0256): APE_RS01315 (WP_010865681.1, 214 aa)
- RplV, Ribosomal protein L22 (COG0091): APE_RS01385 (WP_010865695.1, 156 aa)
- RplW, Ribosomal protein L23 (COG0089): APE_RS00810 (WP_010865584.1, 86 aa)
- RplX, Ribosomal protein L24 (COG0198): APE_RS01355 (WP_010865689.1, 132 aa)
- RpmC, Ribosomal protein L29 (COG0255): APE_RS01375 (WP_010865693.1, 71 aa)
- RpmD, Ribosomal protein L30/L7E (COG1841): APE_RS01305 (WP_010865679.1, 159 aa)
Not found in this genome: RplI (COG0359), RplK (COG0080), RplL (COG0222), RplQ (COG0203), RplS (COG0335), RplT (COG0292), RplU (COG0261), RplY (COG1825), RpmA (COG0211), RpmB (COG0227), RpmE (COG0254), RpmF (COG0333), RpmG (COG0267), RpmH (COG0230), RpmI (COG0291), RpmJ (COG0257)

Pathway or system: Ribosome 50S subunit.
